Organism: Veronia pacifica. Proteins placed by automatic annotation (unreviewed entries).

Other members. Genes: lspA (A8L45_09335, A0A1C3EK32)

Pathway: lipoprotein biosynthesis (signal peptide cleavage) (protein modification) in Veronia pacifica.
